One subsystem of AGORA2 Staphylococcus saprophyticus subsp saprophyticus KACC 16562, a genome-scale metabolic model of Staphylococcus saprophyticus subsp saprophyticus KACC 16562, version 2.01: 58 reactions and 38 genes.

- 2 Atrazine + O2 ⇌ 2 Acetone + 2 Deisopropylatrazine in the cytosol. Atrazine: acetone transferase, encoded by WP_037537963.1.
- 2 Deethylatrazine + O2 ⇌ 2 Acetone + 2 Deisopropyldeethylatrazine in the cytosol. Deethylatrazine monooxygenase, encoded by WP_037537963.1.
- 2 Deisopropylatrazine + O2 ⇌ 2 Acetaldehyde + 2 Deisopropyldeethylatrazine in the cytosol. Deisopropylatrazine monooxygenase, encoded by WP_037537963.1.
- 2 Atrazine + O2 ⇌ 2 Acetaldehyde + 2 Deethylatrazine in the cytosol. Atrazine: Deethylatrazine methyltransferase, encoded by WP_037537963.1.
- Deisopropylatrazine + H2O ⇌ Hydrochloric Acid + Deisopropylhydroxyatrazine in the cytosol. Deisopropylatrazine hydrolase, encoded by SSME_RS01815.
- cis-3-Chloroacrylic acid + H2O ⇌ Hydrochloric Acid + 3-oxopropanoate in the cytosol. cis-3-Chloroacrylic acid chlorohydrolase, encoded by SSME_RS01815.
- Dichloromethane + H2O ⇌ 2 Hydrochloric Acid + formaldehyde in the cytosol. Dichloromethane chloride-lyase (chloride-hydrolysing), encoded by SSME_RS09615 or WP_002483758.1.
- H2O + trans-3-Chloroacrylic acid ⇌ Hydrochloric Acid + 3-oxopropanoate in the cytosol. trans-3-Chloroacrylic acid chlorohydrolase, encoded by SSME_RS01815.
- formaldehyde + Mycothiol + NAD+ ⇌ H+ + NADH + S-Formylmycothiol in the cytosol. formaldehyde:NAD+ oxidoreductase (mycothiol-formylating), encoded by WP_002483325.1 or SSME_RS07375.
- Aldophosphamide + H+ + NADH ⇌ Alcophosphamide + NAD+ in the cytosol. alcophosphamide:NAD+ oxidoreductase, encoded by SSME_RS01105 or WP_002482183.1 or WP_037537965.1 or WP_011303359.1 or WP_002483618.1 or SSME_RS08880.
- 1,4-Benzenedicarboxylic acid + H+ + NADH + O2 → (3S,4R)-3,4-Dihydroxycyclohexa-1,5-diene-1,4-dicarboxylate + NAD+ in the cytosol. benzene-1,4-dicarboxylate, NADH:oxygen oxidoreductase, encoded by WP_002483708.1 or WP_002484344.1.
- H2O + NAD+ + o-Formylbenzoic acid ⇌ 2 H+ + NADH + Phthalate in the cytosol. 2-carboxybenzaldehyde dehydrogenase, encoded by WP_002483325.1 or SSME_RS07375.
- Acetyl-CoA + Chloramphenicol ⇌ Chloramphenicol 3-acetate + CoA in the cytosol. Acetyl-CoA:chloramphenicol O3-acetyltransferase, encoded by WP_002481973.1 or SSME_RS00090.
- Cyclohexane + H+ + NADH + O2 → Cyclohexanol + H2O + NAD+ in the cytosol. Cyclohexane Reductase (NADH), encoded by WP_037537963.1.
- cis-3-Chloro-2-propene-1-ol + NAD+ ⇌ cis-3-Chloroallyl aldehyde + H+ + NADH in the cytosol. cis-3-Chloro-2-propene-1-ol:NAD+ oxidoreductase, encoded by SSME_RS01105 or WP_002482183.1 or WP_037537965.1 or WP_011303359.1 or WP_002483618.1 or SSME_RS08880.
- Cyclopropylmelamine + H2O + H+ ⇌ N-Cyclopropylammeline + Ammonium in the cytosol. Cyromazine hydrolase, encoded by SSME_RS06450.
- N-Cyclopropylammeline + H2O + H+ ⇌ N-Cyclopropylammelide + Ammonium in the cytosol. N-Cyclopropylammeline Hydrolase, encoded by SSME_RS06450.
- N-Cyclopropylammelide + H2O + H+ ⇌ Cyanuric acid + Cyclopropylamine in the cytosol. N-Cyclopropylammelide Hydrolase, encoded by SSME_RS06450.
- 3,4-Dichloroaniline + Malonyl-CoA ⇌ N-(3,4-Dichlorophenyl)-malonamate + CoA in the cytosol. Malonyl-CoA:3,4-dichloroaniline N-malonyltransferase, encoded by SSME_RS12090.
- 5,6-Dihydro-5-fluorouracil + H2O ⇌ alpha-Fluoro-beta-ureidopropionic acid + H+ in the cytosol. 5,6-dihydro-5-fluorouracil amidohydrolase, encoded by SSME_RS11460.
- 5-Deoxy-5-fluorocytidine + H2O + H+ ⇌ 5-Deoxy-5-fluorouridine + Ammonium in the cytosol. 5-deoxy-5-fluorocytidine aminohydrolase, encoded by SSME_RS09350.
- 5-Fluorodeoxyuridine + ATP ⇌ 5-Fluorodeoxyuridine monophosphate + ADP in the cytosol. ATP:5-fluorodeoxyuridine 5-phosphotransferase, encoded by WP_002484334.1.
- 5-Fluorouracil + H+ + 5-Phospho-alpha-D-ribose 1-diphosphate ⇌ 5-Fluorouridine monophosphate + Diphosphate in the cytosol. 5-fluorouridine monophosphate:diphosphate phospho-alpha-D-ribosyl-transferase, encoded by WP_002483700.1 or SSME_RS09315.
- ATP + Guanidinoethyl methyl phosphate ⇌ ADP + H+ + N-Phosphoguanidinoethyl methyl phosphate in the cytosol. ATP:guanidinoethyyl-methyl-phosphate phosphotransferase, encoded by SSME_RS02140.
- 4,5-Dihydro-4-Hydroxy-5-S-Glutathionyl-Benzo[A]Pyrene ⇌ Benzo[a]pyrene-4,5-oxide + Reduced glutathione + H+ in the cytosol. 4, 5-Dihydro-4-Hydroxy-5-S-Glutathionyl-Benzo[A]Pyrene Glutathione-Lyase (Epoxide-Forming) (EC 2.5.1.18), encoded by WP_002482009.1. KEGG R07083.
- Aldophosphamide + Reduced glutathione ⇌ 4-Glutathionyl cyclophosphamide + H2O in the cytosol. aldophosphamide:glutathione R-transferase, encoded by WP_002482009.1.
- Benzo[A]Pyrene-7,8-Diol + Reduced glutathione + H+ → 7,8-Dihydro-7-Hydroxy-8-S-Glutathionyl-Benzo[A]Pyrene + H2O in the cytosol. 7, 8-Dihydro-7-Hydroxy-8-S-Glutathionyl-Benzo[A]Pyrene Hydrolase (EC 2.5.1.18), encoded by WP_002482009.1. KEGG R07084.
- (1S,2R)-Naphthalene 1,2-Oxide + Reduced glutathione → (1S)-Hydroxy-(2S)-glutathionyl-1,2-dihydronaphthalene + H+ in the cytosol. (1S)-Hydroxy- (2S)-Glutathionyl-1, 2-Dihydronaphthalene Glutathione-Lyase (Epoxide-Forming) (EC 2.5.1.18), encoded by WP_002482009.1. KEGG R07004.
- Trichloroethene + Reduced glutathione → Hydrochloric Acid + S-(1,2-Dichlorovinyl)glutathione in the cytosol. Trichloroethene:Glutathione S- (1, 2-Dichlorovinyl)Transferase (EC 2.5.1.18), encoded by WP_002482009.1. KEGG R07100.
- Bromobenzene-3,4-Oxide + Reduced glutathione + H+ → 3,4-Dihydro-3-Hydroxy-4-S-Glutathionyl Bromobenzene in the cytosol. 3, 4-Dihydro-3-Hydroxy-4-S-Glutathionyl Bromobenzene Glutathione-Lyase (Epoxide-Forming) (EC 2.5.1.18), encoded by WP_002482009.1. KEGG R07069.
- Bromobenzene-2,3-Oxide + Reduced glutathione + H+ → 2,3-Dihydro-2-S-Glutathionyl-3-Hydroxy Bromobenzene in the cytosol. 2, 3-Dihydro-2-S-Glutathionyl-3-Hydroxy Bromobenzene Glutathione-Lyase (Epoxide-Forming) (EC 2.5.1.18), encoded by WP_002482009.1. KEGG R07070.
- 1-Nitronaphthalene-5,6-Oxide + Reduced glutathione + H+ → 1-Nitro-5-Hydroxy-6-Glutathionyl-5,6-Dihydronaphthalene in the cytosol. 1-Nitro-5-Hydroxy-6-Glutathionyl-5, 6-Dihydronaphthalene Glutathione-Lyase (Epoxide-Forming) (EC 2.5.1.18), encoded by WP_002482009.1. KEGG R07025.
- 1-Nitronaphthalene-5,6-Oxide + Reduced glutathione + H+ → 1-Nitro-5-Glutathionyl-6-Hydroxy-5,6-Dihydronaphthalene in the cytosol. 1-Nitro-5-Glutathionyl-6-Hydroxy-5, 6-Dihydronaphthalene Glutathione-Lyase (Epoxide-Forming) (EC 2.5.1.18), encoded by WP_002482009.1. KEGG R07026.
- 1-Nitronaphthalene-7,8-Oxide + Reduced glutathione + H+ → 1-Nitro-7-Hydroxy-8-Glutathionyl-7,8-Dihydronaphthalene in the cytosol. 1-Nitro-7-Hydroxy-8-Glutathionyl-7, 8-Dihydronaphthalene Glutathione-Lyase (Epoxide-Forming) (EC 2.5.1.18), encoded by WP_002482009.1. KEGG R07023.
- 1-Nitronaphthalene-7,8-Oxide + Reduced glutathione + H+ → 1-Nitro-7-Glutathionyl-8-Hydroxy-7,8-Dihydronaphthalene in the cytosol. 1-Nitro-7-Glutathionyl-8-Hydroxy-7, 8-Dihydronaphthalene Glutathione-Lyase (Epoxide-Forming) (EC 2.5.1.18), encoded by WP_002482009.1. KEGG R07024.
- 2,2-Dichloroacetaldehyde + Reduced glutathione + H+ → S-(2,2-Dichloro-1-Hydroxy)Ethyl Glutathione in the cytosol. S- (2, 2-Dichloro-1-Hydroxy)Ethyl-Glutathione 2, 2-Dichloroacetaldehyde-Lyase (Glutathione-Forming) (EC 2.5.1.18), encoded by WP_002482009.1. KEGG R07091.
- 1,1-Dichloroethylene Epoxide + Reduced glutathione → 2-(S-Glutathionyl)acetyl chloride + Hydrochloric Acid in the cytosol. 1, 1-Dichloroethylene-Epoxide:Glutathione S- (Chloroepoxyethyl)Transferase [2- (S-Glutathionyl)Acetyl-Chloride-Forming] (EC 2.5.1.18), encoded by WP_002482009.1. KEGG R07092.
- 2-(S-Glutathionyl)acetyl chloride + Reduced glutathione → 2-(S-Glutathionyl)acetyl glutathione + Hydrochloric Acid in the cytosol. 2- (S-Glutathionyl)Acetyl-Chloride:Glutathione 2- (S-Glutathionyl)Acetyltransferase (EC 2.5.1.18), encoded by WP_002482009.1. KEGG R07094.
- Chloroacetyl Chloride + Reduced glutathione → Hydrochloric Acid + S-(2-Chloroacetyl)glutathione in the cytosol. Chloroacetyl-Chloride:Glutathione S-Chloroacetyltransferase (EC 2.5.1.18), encoded by WP_002482009.1. KEGG R07093.
- 2-Bromoacetaldehyde + Reduced glutathione → Hydrobromic Acid + S-(Formylmethyl)glutathione + 2 H+ in the cytosol. Glutathione Transferase (EC 2.5.1.18), encoded by WP_002482009.1. KEGG R07116.
- 1,2-Dibromoethane + Reduced glutathione → Glutathione episulfonium ion + 2 Hydrobromic Acid + 2 H+ in the cytosol. 1, 2-Dibromoethane:Glutathione Ethylenetransferase (Episulfonium-Forming), encoded by WP_002482009.1. KEGG R07113.
- Chloral Hydrate + H+ + NADH → Trichloroethanol + H2O + NAD+ in the cytosol. Trichloroethanol:NAD+ Oxidoreductase (EC 1.1.1.1), encoded by SSME_RS08880 or SSME_RS01105 or WP_037537965.1 or WP_002482183.1 or WP_011303359.1 or WP_002483618.1. KEGG R07105.
- 2-Hydroxy-4-hydroxymethyl-benzaldehyde + H2O + NAD+ ⇌ 4-Hydroxymethylsalicylate + 2 H+ + NADH in the cytosol. 4-Hydroxymethylsalicylaldehyde: NAD+ Oxidoreductase, encoded by WP_002483325.1 or SSME_RS07375.
- 1-Hydroxy-2-naphthaldehyde + H2O + NAD+ ⇌ 1-Hydroxy-2-naphthoate + 2 H+ + NADH in the cytosol. 1-Hydroxy-2-naphthaldehyde: NAD+ Oxidoreductase, encoded by WP_002483325.1 or SSME_RS07375.
- 4-Hydroxy-5-phenyltetrahydro-1,3-oxazin-2-one + NAD+ ⇌ 5-Phenyl-1,3-oxazinane-2,4-dione + H+ + NADH in the cytosol. 4-hydroxy-5-phenyltetrahydro-1,3-oxazin-2-one:NAD+ oxidoreductase, encoded by SSME_RS01105 or WP_037537965.1 or WP_002482183.1 or WP_011303359.1 or WP_002483618.1 or SSME_RS08880.
- ATP + Deoxy-5-methylcytidylate ⇌ 5-Methyldeoxycytidine diphosphate + ADP in the cytosol. ATP:5-methyldeoxycytidine-5-phosphate phosphotransferase, encoded by WP_002483465.1.
- H2O + 2-Hydroxy-3-methylbenzaldehyde + NAD+ ⇌ 3-Methylsalicylate + 2 H+ + NADH in the cytosol. 3-Methylsalicylaldehyde: NAD+ Oxidoreductase, encoded by WP_002483325.1 or SSME_RS07375.
- 1-Naphthaldehyde + H2O + NAD+ ⇌ alpha-Naphthoic acid + 2 H+ + NADH in the cytosol. 1-Naphthaldehyde: NAD+ Oxidoreductase, encoded by WP_002483325.1 or SSME_RS07375.
- 2-Naphthaldehyde + H2O + NAD+ ⇌ beta-Naphthoic acid + 2 H+ + NADH in the cytosol. 2-Naphthaldehyde: NAD+ Oxidoreductase, encoded by WP_002483325.1 or SSME_RS07375.
- H2O + Penicillin ⇌ H+ + Penicilloic acid in the cytosol. Penicillin hydrolase, encoded by SSME_RS11460.
- H2O + Pentanamide ⇌ Valeric Acid + Ammonium in the cytosol. Pentanamide amidohydrolase, encoded by WP_002483130.1_B or WP_002483129.1_B or WP_002483945.1 or WP_002483946.1 or WP_002483130.1_A or WP_002483129.1_A.
- H2O + Penicillin G → Benzylpenicilloic acid + H+ in the cytosol. Penicillin G Hydrolase, encoded by SSME_RS11460.
- 2-Phenyl-1,3-propanediol monocarbamate + NAD+ ⇌ 3-Carbamoyl-2-phenylpropionaldehyde + H+ + NADH in the cytosol. 2-phenyl-1,3-propanediol monocarbamate:NAD+ oxidoreductase, encoded by WP_011303359.1 or WP_002483618.1 or SSME_RS01105 or WP_002482183.1 or WP_037537965.1 or SSME_RS08880.
- ATP + Streptomycin ⇌ ADP + Streptomycin 6-phosphate in the cytosol. ATP:streptomycin 6-phosphotransferase, encoded by SSME_RS11320 or SSME_RS11325.
- NAD+ + trans-3-Chloro-2-propene-1-ol ⇌ H+ + NADH + trans-3-Chloroallyl aldehyde in the cytosol. trans-3-Chloro-2-propene-1-ol:NAD+ oxidoreductase, encoded by SSME_RS08880 or WP_002483618.1 or WP_011303359.1 or WP_037537965.1 or WP_002482183.1 or SSME_RS01105.
- Hydroxymethylbenzene|Phenylcarbinol|Phenylmethanol|Benzenemethanol|alpha-Hydroxytoluene|Benzyl alcohol + Oxidized ferredoxin + H2O ⇌ Reduced ferredoxin + O2 + Toluene in the cytosol. toluene, ferredoxin:oxygen oxidoreductase, encoded by WP_037537963.1.
- 6-Thioinosine 5-monophosphate + H2O + NAD+ ⇌ 6-Thioxanthine 5-monophosphate + H+ + NADH in the cytosol. 6-thioinosine 5-monophosphate:NAD+ oxidoreductase, encoded by WP_002484264.1.
- ATP + Viomycin ⇌ ADP + H+ + O-Phosphoviomycin in the cytosol. ATP:viomycin O-phosphotransferase, encoded by SSME_RS06540 or WP_002482831.1 or WP_011303000.1.

Subsystem: Xenobiotics metabolism